MapMan bin: Protein modification > tyrosine sulfation > tyrosyl protein sulfotransferase
Species: Acer truncatum
Database: MapMan bin assignment (PLAZA 5.0)
Identifier: 18.6.1
Parent bin: Protein modification > tyrosine sulfation

Genes assigned to this bin (1):
- Atru.chr3.3611
